Organism: Calidifontibacillus erzurumensis. Proteins placed by automatic annotation (unreviewed entries).

Sub-pathway: 1,4-dihydroxy-2-naphthoate from chorismate
Step 1 of 7: isochorismate synthase (EC 5.4.4.2). Genes: menF (HR057_06255, A0A8J8GGI4)
  chorismate = isochorismate [RHEA:18985]
Step 2 of 7: 2-succinyl-5-enolpyruvyl-6-hydroxy-3-cyclohexene-1-carboxylic-acid synthase (EC 2.2.1.9). Genes: menD (HR057_06250, A0A8J8GDH3)
  isochorismate + 2-oxoglutarate + H(+) = 5-enolpyruvoyl-6-hydroxy-2-succinyl-cyclohex-3-ene-1-carboxylate + CO2 [RHEA:25593]
Step 3 of 7: 2-succinyl-6-hydroxy-2,4-cyclohexadiene-1-carboxylate synthase (EC 4.2.99.20). Genes: menH (HR057_06245, A0A8J8GDX4)
  5-enolpyruvoyl-6-hydroxy-2-succinyl-cyclohex-3-ene-1-carboxylate = (1R,6R)-6-hydroxy-2-succinyl-cyclohexa-2,4-diene-1-carboxylate + pyruvate [RHEA:25597]
Step 4 of 7: o-succinylbenzoate synthase (EC 4.2.1.113). Genes: menC (HR057_15150, A0A8J8KFM4)
  (1R,6R)-6-hydroxy-2-succinyl-cyclohexa-2,4-diene-1-carboxylate = 2-succinylbenzoate + H2O [RHEA:10196]
Step 5 of 7: o-succinylbenzoate--CoA ligase (EC 6.2.1.26). Genes: menE (HR057_06235, A0A8J8KAZ2)
  2-succinylbenzoate + ATP + CoA = 2-succinylbenzoyl-CoA + AMP + diphosphate [RHEA:17009]
Step 6 of 7: 1,4-dihydroxy-2-naphthoyl-CoA synthase (EC 4.1.3.36). Genes: menB (HR057_06240, A0A8J8KE33)
  2-succinylbenzoyl-CoA + H(+) = 1,4-dihydroxy-2-naphthoyl-CoA + H2O [RHEA:26562]

Pathway: 1,4-dihydroxy-2-naphthoate biosynthesis (quinol/quinone metabolism) in Calidifontibacillus erzurumensis.
